CATSPER1: predicted functional interactions
Reactome functional interaction network. Organism: Homo sapiens.

- CATSPER1 has a predicted functional interaction (classifier score) with CATSPER2 (0.95), CATSPER3 (0.95), CATSPER4 (0.95).